A KEGG organism pathway
Organism: Candida albicans (Eukaryotes > Fungi > Ascomycetes > Pichiomycetes)
The steps and any description are KEGG's general ones. This genome's genes are matched to them by orthology.

## Reaction sequence 1
1) L-Tryptophan => L-Formylkynurenine. L-Tryptophan + Oxygen <=> L-Formylkynurenine (R00678, EC 1.13.11.52). Catalysed by indoleamine 2,3-dioxygenase: CaO19.583 (CAALFM_C500800CA).
2) L-Formylkynurenine => L-Kynurenine. L-Formylkynurenine + H2O <=> Formate + L-Kynurenine (R01959, EC 3.5.1.9). Catalysed by kynurenine formamidase: CaO19.7237 (CAALFM_C114270WA).
3) L-Kynurenine => 3-Hydroxy-L-kynurenine. L-Kynurenine + Oxygen + NADPH + H+ <=> 3-Hydroxy-L-kynurenine + NADP+ + H2O (R01960, EC 1.14.13.9). Catalysed by kynurenine 3-monooxygenase: BNA4 (CAALFM_C300260CA).
4) 3-Hydroxy-L-kynurenine => 3-Hydroxyanthranilate. 3-Hydroxy-L-kynurenine + H2O <=> 3-Hydroxyanthranilate + L-Alanine (R02668, EC 3.7.1.3). Catalysed by kynureninase: CaO19.394 (CAALFM_C108490WA).
5) 3-Hydroxyanthranilate => 2-Amino-3-carboxymuconate semialdehyde. 3-Hydroxyanthranilate + Oxygen <=> 2-Amino-3-carboxymuconate semialdehyde (R02665, EC 1.13.11.6). Catalysed by 3-hydroxyanthranilate 3,4-dioxygenase: CaO19.3515 (CAALFM_CR05440WA).
6) 2-Amino-3-carboxymuconate semialdehyde => Quinolinate. Quinolinate + H2O <=> 2-Amino-3-carboxymuconate semialdehyde (R04293). Non-enzymatic.
7) Quinolinate => Nicotinate D-ribonucleotide. Nicotinate D-ribonucleotide + Diphosphate + CO2 <=> Quinolinate + 5-Phospho-alpha-D-ribose 1-diphosphate (R03348, EC 2.4.2.19). Catalysed by nicotinate-nucleotide pyrophosphorylase (carboxylating): CaO19.5054 (CAALFM_C107840WA).
8) Nicotinate D-ribonucleotide => Deamino-NAD+. ATP + Nicotinate D-ribonucleotide <=> Diphosphate + Deamino-NAD+ (R03005, EC 2.7.7.1, 2.7.7.18). Catalysed by nicotinamide mononucleotide adenylyltransferase: CaO19.7499 (CAALFM_CR00350WA).
9) Deamino-NAD+ => NAD+. ATP + Deamino-NAD+ + L-Glutamine + H2O <=> AMP + Diphosphate + NAD+ + L-Glutamate (R00257, EC 6.3.5.1). Catalysed by NAD+ synthase (glutamine-hydrolysing): CaO19.1460 (CAALFM_C201530CA).

## Further reactions
3-Hydroxyanthranilate => Cinnavalininate. 2 3-Hydroxyanthranilate + 4 Oxygen <=> Cinnavalininate + 2 Superoxide + 2 Hydrogen peroxide + 2 H+ (R02670, EC 1.11.1.6). Catalysed by catalase: CAT1 (CAALFM_C106810WA).
Indole-3-acetaldehyde => Indole-3-acetate. Indole-3-acetaldehyde + NAD+ + H2O <=> Indole-3-acetate + NADH + H+ (R02678, EC 1.2.1.3). Catalysed by aldehyde dehydrogenase (NAD+): CaO19.6066 (CAALFM_C100410CA), ALD5 (CAALFM_C202970CA), CaO19.6518 (CAALFM_C702010CA), CaO19.6306 (CAALFM_CR04870CA).
(Indol-3-yl)acetamide => Indole-3-acetate. (Indol-3-yl)acetamide + H2O <=> Indole-3-acetate + Ammonia (R03096, EC 3.5.1.4). Catalysed by amidase: CaO19.5536 (CAALFM_C602660CA), CaO19.6557 (CAALFM_C701670WA), CaO19.5169 (CAALFM_C702920WA).
L-Formylkynurenine => Formylanthranilate. L-Formylkynurenine + H2O <=> Formylanthranilate + L-Alanine (R03936, EC 3.7.1.3). Catalysed by kynureninase: CaO19.394.
Formylanthranilate => Anthranilate. Formylanthranilate + H2O <=> Formate + Anthranilate (R00988, EC 3.5.1.9). Catalysed by kynurenine formamidase: CaO19.7237.
L-Kynurenine => Anthranilate. L-Kynurenine + H2O <=> Anthranilate + L-Alanine (R00987, EC 3.7.1.3). Catalysed by kynureninase: CaO19.394.
L-Kynurenine => 4-(2-Aminophenyl)-2,4-dioxobutanoate. L-Kynurenine + 2-Oxoglutarate <=> 4-(2-Aminophenyl)-2,4-dioxobutanoate + L-Glutamate (R01956, EC 2.6.1.7). Catalysed by kynurenine aminotransferase: CAALFM_C202640CA, CaO19.5809 (CAALFM_C202950WA).
3-Hydroxy-L-kynurenine => 4-(2-Amino-3-hydroxyphenyl)-2,4-dioxobutanoate. 3-Hydroxy-L-kynurenine + 2-Oxoglutarate <=> 4-(2-Amino-3-hydroxyphenyl)-2,4-dioxobutanoate + L-Glutamate (R04171, EC 2.6.1.7). Catalysed by kynurenine aminotransferase: CAALFM_C202640CA, CaO19.5809.
2-Oxoadipate => Glutaryl-CoA. 2-Oxoadipate + CoA + NAD+ <=> Glutaryl-CoA + CO2 + NADH + H+ (R01933, EC 1.2.1.-). Catalysed by dihydrolipoyl dehydrogenase: LPD1 (CAALFM_CR07400CA); 2-oxoglutarate dehydrogenase E2 component (dihydrolipoamide succinyltransferase): KGD2 (CAALFM_CR07420WA).
Acetoacetyl-CoA => Acetyl-CoA. 2 Acetyl-CoA <=> CoA + Acetoacetyl-CoA (R00238, EC 2.3.1.9). Catalysed by acetyl-CoA C-acetyltransferase: ERG10 (CAALFM_C204310WA).
5-Hydroxy-L-tryptophan => 5-Hydroxy-N-formylkynurenine. 5-Hydroxy-L-tryptophan + Oxygen <=> 5-Hydroxy-N-formylkynurenine (R02702, EC 1.13.11.52). Catalysed by indoleamine 2,3-dioxygenase: CaO19.583.
5-Hydroxy-N-formylkynurenine => 5-Hydroxykynurenine. 5-Hydroxy-N-formylkynurenine + H2O <=> 5-Hydroxykynurenine + Formate (R04911, EC 3.5.1.9). Catalysed by kynurenine formamidase: CaO19.7237.
5-Hydroxyindoleacetaldehyde => 5-Hydroxyindoleacetate. 5-Hydroxyindoleacetaldehyde + NAD+ + H2O <=> 5-Hydroxyindoleacetate + H+ + NADH (R04903, EC 1.2.1.3). Catalysed by aldehyde dehydrogenase (NAD+): CaO19.6066, ALD5, CaO19.6518, CaO19.6306.
Serotonin => Formyl-5-hydroxykynurenamine. Serotonin + Oxygen <=> Formyl-5-hydroxykynurenamine (R02909, EC 1.13.11.52). Catalysed by indoleamine 2,3-dioxygenase: CaO19.583.
Melatonin => Formyl-N-acetyl-5-methoxykynurenamine. Melatonin + Oxygen <=> Formyl-N-acetyl-5-methoxykynurenamine (R03628, EC 1.13.11.52). Catalysed by indoleamine 2,3-dioxygenase: CaO19.583.

## Other genes on the map
ARO8 (CAALFM_C200340CA): bifunctional 2-aminoadipate transaminase/aromatic-amino-acid:2-oxoglutarate transaminase [K00838; EC 2.6.1.57, 2.6.1.39, 2.6.1.27, 2.6.1.5]

## Compounds on the reference map, across all species
Acetyl-CoA; L-Tryptophan; Anthranilate; 2-Oxoadipate; L-Kynurenine; Indolepyruvate; Acetoacetyl-CoA; Tryptamine; Indole; Glutaryl-CoA; 3-Hydroxyanthranilate; Indole-3-acetaldehyde; 5-Hydroxy-L-tryptophan; Serotonin; Crotonoyl-CoA; Indole-3-acetate; Indole-3-ethanol; N-Acetylserotonin; 7,8-Dihydroxykynurenate; (S)-3-Hydroxybutanoyl-CoA; 7,8-Dihydro-7,8-dihydroxykynurenate; 4-(2-Aminophenyl)-2,4-dioxobutanoate; Melatonin; 4-Hydroxy-2-quinolinecarboxylic acid; 2-Aminophenol; 2-Aminophenoxazin-3-one; N-Acetylisatin; 2-Aminomuconate; N-Acetylindoxyl; Xanthurenic acid; (Indol-3-yl)acetamide; L-Formylkynurenine; 2,3-Dihydroxyindole; Indole-3-acetaldehyde oxime; 3-Indoleacetonitrile; 3-Hydroxy-L-kynurenine; (Indol-3-yl)glycolaldehyde; gamma-Oxalocrotonate; 2-Formylaminobenzaldehyde; Quinolinate; 2-Aminomuconate semialdehyde; 2-Amino-3-carboxymuconate semialdehyde; 5-Hydroxyindoleacetaldehyde; 5-Hydroxyindoleacetate; 3-Hydroxykynurenamine; 4,8-Dihydroxyquinoline; 5-Hydroxykynurenamine; 4,6-Dihydroxyquinoline; Cinnavalininate; 5-(3'-Carboxy-3'-oxopropenyl)-4,6-dihydroxypicolinate; Formyl-N-acetyl-5-methoxykynurenamine; 6-Hydroxymelatonin; 3-Methylindolepyruvate; 4-(2-Amino-3-hydroxyphenyl)-2,4-dioxobutanoate; 5-Hydroxyindolepyruvate; Formyl-5-hydroxykynurenamine; 5-Hydroxy-N-formylkynurenine; 5-Hydroxykynurenine; 4-(2-Amino-5-hydroxyphenyl)-2,4-dioxobutanoate; Formylanthranilate; 5-(2'-Formylethyl)-4,6-dihydroxypicolinate; 5-(2'-Carboxyethyl)-4,6-dihydroxypicolinate; 5-(3'-Carboxy-3'-oxopropyl)-4,6-dihydroxypicolinate; Indoxyl; 5-Methoxytryptamine; 5-Methoxyindoleacetate; 6-Hydroxykynurenate; 8-Methoxykynurenate; 3-Methoxyanthranilate; 5-Hydroxyindoleacetylglycine; 3-Methyldioxyindole; 2-Formaminobenzoylacetate; Glucobrassicin; N-Methylserotonin; N-Methyltryptamine; Skatole; Picolinic acid; Indolylmethylthiohydroximate; Indolylmethyl-desulfoglucosinolate; S-(Indolylmethylthiohydroximoyl)-L-cysteine; N-Hydroxyl-tryptamine; (R)-(Indol-3-yl)lactate; 2-Oxoindole-3-acetate

This pathway is Tryptophan metabolism - Candida albicans.
KEGG pathway cal00380
Class: Metabolism > Amino acid metabolism

## Modules complete in this genome
NAD biosynthesis, tryptophan => quinolinate => NAD (M00912)

## Related pathways
Glycolysis / Gluconeogenesis; Phenylalanine, tyrosine and tryptophan biosynthesis; Nicotinate and nicotinamide metabolism

## References
Woodward AW and Bartel B. Auxin: regulation, action, and interaction. Ann Bot 95:707-35 (2005) doi:10.1093/aob/mci083
